Carbohydrate-active enzymes of one genome, by CAZy family (locus or protein name [GenBank protein]).
Glycoside Hydrolases (GH) in 45 proteins; GlycosylTransferases (GT) in 36 proteins; Polysaccharide Lyases (PL) in 2 proteins; Carbohydrate Esterases (CE) in 3 proteins; Carbohydrate-Binding Modules (CBM) in 6 proteins

GH1 (6): SGY26_02100 [WPP11938.1]; SGY26_14285 (LacG) [WPP12964.1]; SGY26_09590 [WPP10771.1]; SGY26_04380 [WPP12354.1]; SGY26_06300 [WPP12712.1]; SGY26_12435 [WPP11268.1]
GH2 (1): SGY26_12820 (EbgA) [WPP11341.1]
GH3 (2): SGY26_11820 [WPP11157.1]; SGY26_14075 [WPP12985.1]
GH4 (2): SGY26_12895 [WPP11355.1]; SGY26_01900 [WPP11900.1]
GH13 (8): SGY26_12625 [WPP12925.1]; SGY26_12155 (TreC) [WPP11220.1]; SGY26_14115 (TreC) [WPP12978.1]; SGY26_10195 [WPP10882.1]; SGY26_04770 [WPP12426.1]; SGY26_14245 [WPP12959.1]; SGY26_05140 [WPP12496.1]; SGY26_02030 [WPP11925.1]
GH20 (1): SGY26_13340 [WPP11429.1]
GH25 (2): SGY26_09740 [WPP10799.1]; SGY26_13585 [WPP11472.1]
GH25+CBM50 (2): SGY26_10655 [WPP10967.1]; SGY26_12700 [WPP11317.1]
GH29 (3): SGY26_01600 [WPP11845.1]; SGY26_06105 [WPP12676.1]; SGY26_02130 [WPP11944.1]
GH31 (1): SGY26_12635 [WPP11306.1]
GH32 (1): SGY26_04760 [WPP12424.1]
GH35 (1): SGY26_13315 [WPP11425.1]
GH36 (2): SGY26_04865 [WPP12443.1]; SGY26_09910 [WPP10830.1]
GH38 (1): SGY26_02085 [WPP11935.1]
GH65 (1): SGY26_10185 [WPP10880.1]
GH73 (1): SGY26_09535 [WPP10762.1]
GH88 (1): SGY26_01975 [WPP11915.1]
GH125 (1): SGY26_02090 [WPP11936.1]
GH136 (1): SGY26_02015 [WPP12879.1]
GH170 (2): SGY26_01275 [WPP11786.1]; SGY26_04885 [WPP12447.1]
GHnc (3): SGY26_00540 [WPP11652.1]; SGY26_14025 [WPP12952.1]; SGY26_10695 [WPP10975.1]
GT2 (11): SGY26_13575 [WPP12937.1]; SGY26_05025 [WPP12474.1]; SGY26_13515 [WPP11460.1]; SGY26_11785 [WPP11150.1]; SGY26_13600 [WPP11475.1]; SGY26_01925 [WPP11905.1]; SGY26_09565 [WPP10766.1]; SGY26_13605 [WPP11476.1]; SGY26_09660 [WPP10784.1]; SGY26_11990 [WPP11188.1]; SGY26_13595 [WPP11474.1]
GT4 (11): SGY26_07450 [WPP10368.1]; SGY26_10640 [WPP10964.1]; SGY26_09455 [WPP10747.1]; SGY26_01075 [WPP11749.1]; SGY26_07465 [WPP10371.1]; SGY26_07445 [WPP10367.1]; SGY26_05020 [WPP12473.1]; SGY26_10645 [WPP10965.1]; SGY26_11065 [WPP11038.1]; SGY26_11070 [WPP11039.1]; SGY26_05035 [WPP12476.1]
GT5 (1): SGY26_05130 (GlgA) [WPP12494.1]
GT8 (2): SGY26_09920 [WPP10832.1]; SGY26_09925 [WPP10833.1]
GT28 (1): SGY26_08780 (MurG) [WPP10621.1]
GT32 (1): SGY26_13590 [WPP11473.1]
GT35 (1): SGY26_05135 [WPP12495.1]
GT51 (3): SGY26_06555 [WPP12762.1]; SGY26_11310 [WPP11059.1]; SGY26_07815 [WPP10432.1]
GT111 (1): SGY26_05015 [WPP12472.1]
GT113 (1): SGY26_05030 [WPP12475.1]
GT119 (2): SGY26_08580 [WPP10582.1]; SGY26_09260 [WPP10711.1]
GT125 (1): SGY26_05000 [WPP12469.1]
PL8 (1): SGY26_01890 [WPP11898.1]
PL12 (1): SGY26_02005 [WPP11921.1]
CE4 (1): SGY26_05290 [WPP12526.1]
CE9 (2): SGY26_06155 (NagA) [WPP12685.1]; SGY26_13320 (NagA) [WPP11426.1]
CBM34+GH13 (1): SGY26_10190 [WPP10881.1]
CBM48+GH13 (1): SGY26_05115 (GlgB) [WPP12491.1]
CBM50 (2): SGY26_05715 [WPP12608.1]; SGY26_08320 [WPP10531.1]

This is Lacticaseibacillus paracasei M115-8W-2.